A KEGG organism pathway
Organism: Candidatus Nitrospira neomarina (Prokaryotes > Bacteria > Nitrospirota > Nitrospira)
Projected from a reference pathway through KEGG orthologs, so not all of it need apply to this organism.
Only part of this genome's gene assignments is listed here.

Reaction sequence 1 (genes listed for only part of it):
1) Acetyl-[acyl-carrier protein] + Malonyl-[acyl-carrier protein] => Acetoacetyl-[acp]. Acetyl-[acyl-carrier protein] + Malonyl-[acyl-carrier protein] <=> Acetoacetyl-[acp] + CO2 + Acyl-carrier protein (R04355, EC 2.3.1.179). Catalysed by 3-oxoacyl-[acyl-carrier-protein] synthase II: fabF (PQG83_08100), fabF (PQG83_17940).
2) Acetoacetyl-[acp] <=> (3R)-3-Hydroxybutanoyl-[acyl-carrier protein]. (3R)-3-Hydroxybutanoyl-[acyl-carrier protein] + NADP+ <=> Acetoacetyl-[acp] + NADPH + H+ (R04533, EC 1.1.1.100). Catalysed by 3-oxoacyl-[acyl-carrier protein] reductase: PQG83_08225, PQG83_15900, fabG (PQG83_17930).
3) (3R)-3-Hydroxybutanoyl-[acyl-carrier protein] <=> But-2-enoyl-[acyl-carrier protein]. (3R)-3-Hydroxybutanoyl-[acyl-carrier protein] <=> But-2-enoyl-[acyl-carrier protein] + H2O (R04428, EC 4.2.1.59). Catalysed by 3-hydroxyacyl-[acyl-carrier-protein] dehydratase: fabZ (PQG83_03645).
4) But-2-enoyl-[acyl-carrier protein] <=> Butyryl-[acp]. Reaction R04429 or R04430.
5) Butyryl-[acp] + Malonyl-[acyl-carrier protein] => 3-Oxohexanoyl-[acp]. Butyryl-[acp] + Malonyl-[acyl-carrier protein] <=> 3-Oxohexanoyl-[acp] + CO2 + Acyl-carrier protein (R04952, EC 2.3.1.179). Catalysed by 3-oxoacyl-[acyl-carrier-protein] synthase II: fabF.
6) 3-Oxohexanoyl-[acp] <=> (3R)-3-Hydroxyhexanoyl-[acyl-carrier protein]. (3R)-3-Hydroxyhexanoyl-[acyl-carrier protein] + NADP+ <=> 3-Oxohexanoyl-[acp] + NADPH + H+ (R04953, EC 1.1.1.100). Catalysed by 3-oxoacyl-[acyl-carrier protein] reductase: PQG83_08225, PQG83_15900, fabG.
7) (3R)-3-Hydroxyhexanoyl-[acyl-carrier protein] <=> trans-Hex-2-enoyl-[acp]. (3R)-3-Hydroxyhexanoyl-[acyl-carrier protein] <=> trans-Hex-2-enoyl-[acp] + H2O (R04954, EC 4.2.1.59). Catalysed by 3-hydroxyacyl-[acyl-carrier-protein] dehydratase: fabZ.
8) trans-Hex-2-enoyl-[acp] <=> Hexanoyl-[acp]. Reaction R04955 or R04956.
9) Hexanoyl-[acp] + Malonyl-[acyl-carrier protein] => 3-Oxooctanoyl-[acp]. Hexanoyl-[acp] + Malonyl-[acyl-carrier protein] <=> 3-Oxooctanoyl-[acp] + CO2 + Acyl-carrier protein (R04957, EC 2.3.1.179). Catalysed by 3-oxoacyl-[acyl-carrier-protein] synthase II: fabF.
10) 3-Oxooctanoyl-[acp] <=> (3R)-3-Hydroxyoctanoyl-[acyl-carrier protein]. (3R)-3-Hydroxyoctanoyl-[acyl-carrier protein] + NADP+ <=> 3-Oxooctanoyl-[acp] + NADPH + H+ (R04536, EC 1.1.1.100). Catalysed by 3-oxoacyl-[acyl-carrier protein] reductase: PQG83_08225, PQG83_15900, fabG.
11) (3R)-3-Hydroxyoctanoyl-[acyl-carrier protein] <=> trans-Oct-2-enoyl-[acp]. (3R)-3-Hydroxyoctanoyl-[acyl-carrier protein] <=> trans-Oct-2-enoyl-[acp] + H2O (R04537, EC 4.2.1.59). Catalysed by 3-hydroxyacyl-[acyl-carrier-protein] dehydratase: fabZ.
12) trans-Oct-2-enoyl-[acp] <=> Octanoyl-[acp]. Reaction R04958 or R04959.
13) Octanoyl-[acp] + Malonyl-[acyl-carrier protein] => 3-Oxodecanoyl-[acp]. Octanoyl-[acp] + Malonyl-[acyl-carrier protein] <=> 3-Oxodecanoyl-[acp] + CO2 + Acyl-carrier protein (R04960, EC 2.3.1.179). Catalysed by 3-oxoacyl-[acyl-carrier-protein] synthase II: fabF.
14) 3-Oxodecanoyl-[acp] <=> (3R)-3-Hydroxydecanoyl-[acyl-carrier protein]. (3R)-3-Hydroxydecanoyl-[acyl-carrier protein] + NADP+ <=> 3-Oxodecanoyl-[acp] + NADPH (R04534, EC 1.1.1.100). Catalysed by 3-oxoacyl-[acyl-carrier protein] reductase: PQG83_08225, PQG83_15900, fabG.
15) (3R)-3-Hydroxydecanoyl-[acyl-carrier protein] <=> trans-Dec-2-enoyl-[acp]. (3R)-3-Hydroxydecanoyl-[acyl-carrier protein] <=> trans-Dec-2-enoyl-[acp] + H2O (R04535, EC 4.2.1.59). Catalysed by 3-hydroxyacyl-[acyl-carrier-protein] dehydratase: fabZ.
16) trans-Dec-2-enoyl-[acp] <=> Decanoyl-[acp]. Reaction R04961 or R04962.
17) Decanoyl-[acp] + Malonyl-[acyl-carrier protein] => 3-Oxododecanoyl-[acp]. Decanoyl-[acp] + Malonyl-[acyl-carrier protein] <=> 3-Oxododecanoyl-[acp] + CO2 + Acyl-carrier protein (R04963, EC 2.3.1.179). Catalysed by 3-oxoacyl-[acyl-carrier-protein] synthase II: fabF.
18) 3-Oxododecanoyl-[acp] <=> (3R)-3-Hydroxydodecanoyl-[acyl-carrier protein]. (3R)-3-Hydroxydodecanoyl-[acyl-carrier protein] + NADP+ <=> 3-Oxododecanoyl-[acp] + NADPH + H+ (R04964, EC 1.1.1.100). Catalysed by 3-oxoacyl-[acyl-carrier protein] reductase: PQG83_08225, PQG83_15900, fabG.
19) (3R)-3-Hydroxydodecanoyl-[acyl-carrier protein] <=> trans-Dodec-2-enoyl-[acp]. (3R)-3-Hydroxydodecanoyl-[acyl-carrier protein] <=> trans-Dodec-2-enoyl-[acp] + H2O (R04965, EC 4.2.1.59). Catalysed by 3-hydroxyacyl-[acyl-carrier-protein] dehydratase: fabZ.
20) trans-Dodec-2-enoyl-[acp] <=> Dodecanoyl-[acyl-carrier protein]. Reaction R04724 or R04725.
21) Dodecanoyl-[acyl-carrier protein] + Malonyl-[acyl-carrier protein] => 3-Oxotetradecanoyl-[acp]. Dodecanoyl-[acyl-carrier protein] + Malonyl-[acyl-carrier protein] <=> 3-Oxotetradecanoyl-[acp] + CO2 + Acyl-carrier protein (R04726, EC 2.3.1.179). Catalysed by 3-oxoacyl-[acyl-carrier-protein] synthase II: fabF.
22) 3-Oxotetradecanoyl-[acp] <=> (3R)-3-Hydroxytetradecanoyl-[acyl-carrier protein]. (3R)-3-Hydroxytetradecanoyl-[acyl-carrier protein] + NADP+ <=> 3-Oxotetradecanoyl-[acp] + NADPH + H+ (R04566, EC 1.1.1.100). Catalysed by 3-oxoacyl-[acyl-carrier protein] reductase: PQG83_08225, PQG83_15900, fabG.
23) (3R)-3-Hydroxytetradecanoyl-[acyl-carrier protein] <=> trans-Tetradec-2-enoyl-[acp]. (3R)-3-Hydroxytetradecanoyl-[acyl-carrier protein] <=> trans-Tetradec-2-enoyl-[acp] + H2O (R04568, EC 4.2.1.59). Catalysed by 3-hydroxyacyl-[acyl-carrier-protein] dehydratase: fabZ.
24) trans-Tetradec-2-enoyl-[acp] <=> Tetradecanoyl-[acp]. Reaction R04966 or R04967.
25) Tetradecanoyl-[acp] + Malonyl-[acyl-carrier protein] => 3-Oxohexadecanoyl-[acp]. Tetradecanoyl-[acp] + Malonyl-[acyl-carrier protein] <=> 3-Oxohexadecanoyl-[acp] + CO2 + Acyl-carrier protein (R04968, EC 2.3.1.179). Catalysed by 3-oxoacyl-[acyl-carrier-protein] synthase II: fabF.
26) 3-Oxohexadecanoyl-[acp] <=> (3R)-3-Hydroxypalmitoyl-[acyl-carrier protein]. (3R)-3-Hydroxypalmitoyl-[acyl-carrier protein] + NADP+ <=> 3-Oxohexadecanoyl-[acp] + NADPH + H+ (R04543, EC 1.1.1.100). Catalysed by 3-oxoacyl-[acyl-carrier protein] reductase: PQG83_08225, PQG83_15900, fabG.
27) (3R)-3-Hydroxypalmitoyl-[acyl-carrier protein] <=> trans-Hexadec-2-enoyl-[acp]. (3R)-3-Hydroxypalmitoyl-[acyl-carrier protein] <=> trans-Hexadec-2-enoyl-[acp] + H2O (R04544, EC 4.2.1.59). Catalysed by 3-hydroxyacyl-[acyl-carrier-protein] dehydratase: fabZ.
28) trans-Hexadec-2-enoyl-[acp] <=> Hexadecanoyl-[acp]. Reaction R04969 or R04970.

Reaction sequence 2 (genes listed for only part of it):
1) Acetyl-CoA <=> Malonyl-CoA. ATP + Acetyl-CoA + HCO3- <=> ADP + Orthophosphate + Malonyl-CoA (R00742, EC 6.4.1.2). Catalysed by acetyl-CoA carboxylase, biotin carboxylase subunit: accC (PQG83_08240); acetyl-CoA carboxylase carboxyl transferase subunit alpha: PQG83_10560; acetyl-CoA carboxylase carboxyl transferase subunit beta: accD (PQG83_03085); acetyl-CoA carboxylase biotin carboxyl carrier protein: accB (PQG83_08245).
2) Malonyl-CoA => Malonyl-[acyl-carrier protein]. Malonyl-CoA + Acyl-carrier protein <=> CoA + Malonyl-[acyl-carrier protein] (R01626, EC 2.3.1.39). Catalysed by [acyl-carrier-protein] S-malonyltransferase: fabD (PQG83_17925).
3) From the substrate of step 1: Acetyl-CoA => Acetyl-[acyl-carrier protein]. Reaction R01624.
4) Acetyl-[acyl-carrier protein] + Malonyl-[acyl-carrier protein] => Acetoacetyl-[acp]. Reaction R04355 (fabF), as in step 1 of reaction sequence 1.
Alternative to steps 3-4: Acetyl-CoA + Malonyl-[acyl-carrier protein] => Acetoacetyl-[acp]. Acetyl-CoA + Malonyl-[acyl-carrier protein] <=> Acetoacetyl-[acp] + CoA + CO2 (R10707, EC 2.3.1.180). Catalysed by 3-oxoacyl-[acyl-carrier-protein] synthase III: PQG83_11640, PQG83_17915.

Further reactions:
Hexadecanoic acid => Palmitoyl-CoA. ATP + Hexadecanoic acid + CoA <=> AMP + Palmitoyl-CoA + Diphosphate (R01280, EC 6.2.1.3). Catalysed by long-chain-fatty-acid---CoA ligase: PQG83_05865, PQG83_15020.
Acyl-[acyl-carrier protein] + Malonyl-[acyl-carrier protein] => 3-Oxoacyl-[acyl-carrier protein]. Acyl-[acyl-carrier protein] + Malonyl-[acyl-carrier protein] <=> 3-Oxoacyl-[acyl-carrier protein] + CO2 + Acyl-carrier protein (R02768, EC 2.3.1.179). Catalysed by 3-oxoacyl-[acyl-carrier-protein] synthase II: fabF.
3-Oxoacyl-[acyl-carrier protein] <=> (3R)-3-Hydroxyacyl-[acyl-carrier protein]. (3R)-3-Hydroxyacyl-[acyl-carrier protein] + NADP+ <=> 3-Oxoacyl-[acyl-carrier protein] + NADPH + H+ (R02767, EC 1.1.1.100). Catalysed by 3-oxoacyl-[acyl-carrier protein] reductase: PQG83_08225, PQG83_15900, fabG.
(3R)-3-Hydroxyacyl-[acyl-carrier protein] <=> trans-2,3-Dehydroacyl-[acyl-carrier protein]. (3R)-3-Hydroxyacyl-[acyl-carrier protein] <=> trans-2,3-Dehydroacyl-[acyl-carrier protein] + H2O (R10208, EC 4.2.1.59). Catalysed by 3-hydroxyacyl-[acyl-carrier-protein] dehydratase: fabZ.
Hexadecanoyl-[acp] + Malonyl-[acyl-carrier protein] => 3-Oxostearoyl-[acp]. Hexadecanoyl-[acp] + Malonyl-[acyl-carrier protein] <=> 3-Oxostearoyl-[acp] + Acyl-carrier protein + CO2 (R07762, EC 2.3.1.179). Catalysed by 3-oxoacyl-[acyl-carrier-protein] synthase II: fabF.
3-Oxostearoyl-[acp] <=> (3R)-3-Hydroxyoctadecanoyl-[acyl-carrier protein]. 3-Oxostearoyl-[acp] + NADPH + H+ <=> (3R)-3-Hydroxyoctadecanoyl-[acyl-carrier protein] + NADP+ (R07763, EC 1.1.1.100). Catalysed by 3-oxoacyl-[acyl-carrier protein] reductase: PQG83_08225, PQG83_15900, fabG.
(3R)-3-Hydroxyoctadecanoyl-[acyl-carrier protein] <=> (2E)-Octadecenoyl-[acp]. (3R)-3-Hydroxyoctadecanoyl-[acyl-carrier protein] <=> (2E)-Octadecenoyl-[acp] + H2O (R07764, EC 2.3.1.-, 4.2.1.-). Catalysed by 3-hydroxyacyl-[acyl-carrier-protein] dehydratase: fabZ.
Long-chain fatty acid => Long-chain acyl-CoA. ATP + Long-chain fatty acid + CoA <=> AMP + Diphosphate + Long-chain acyl-CoA (R00390, EC 6.2.1.3). Catalysed by long-chain-fatty-acid---CoA ligase: PQG83_05865, PQG83_15020.

Name of this pathway: Fatty acid biosynthesis - Candidatus Nitrospira neomarina
KEGG pathway nneo00061
Class: Metabolism > Lipid metabolism

Modules complete in this genome:
beta-Oxidation, acyl-CoA synthesis (M00086)
Fatty acid biosynthesis, initiation (M00082)
Fatty acid biosynthesis, elongation (M00083)
